# Nucleotide excision repair - Kocuria sp. KD4
KEGG pathway kod03420
Organism: Kocuria sp. KD4 (Prokaryotes > Bacteria > Actinomycetota > Kocuria)
The steps and any description are KEGG's general ones. This genome's genes are matched to them by orthology.
Class: Genetic Information Processing > Replication and repair

Nucleotide excision repair (NER) is a mechanism to recognize and repair bulky DNA damage caused by compounds, environmental carcinogens, and exposure to UV-light. In humans hereditary defects in the NER pathway are linked to at least three diseases: xeroderma pigmentosum (XP), Cockayne syndrome (CS), and trichothiodystrophy (TTD). The repair of damaged DNA involves at least 30 polypeptides within two different sub-pathways of NER known as transcription-coupled repair (TCR-NER) and global genome repair (GGR-NER). TCR refers to the expedited repair of lesions located in the actively transcribed strand of genes by RNA polymerase II (RNAP II). In GGR-NER the first step of damage recognition involves XPC-hHR23B complex together with XPE complex (in prokaryotes, uvrAB complex). The following steps of GGR-NER and TCR-NER are similar.

## Genes
  mfd (HBK84_09055): transcription-repair coupling factor [K03723; EC 5.6.2.4]
  HBK84_00785: excinuclease ABC subunit UvrA [K03701]
  uvrA (HBK84_06340): excinuclease ABC subunit UvrA [K03701]
  uvrB (HBK84_06290): excinuclease ABC subunit [K03702]
  uvrC (HBK84_06355): excinuclease ABC subunit UvrC [K03703]
  HBK84_04550: ATP-dependent helicase [K03657; EC 5.6.2.4]
  HBK84_04565: ATP-dependent helicase [K03657; EC 5.6.2.4]
  pcrA (HBK84_09680): DNA helicase PcrA [K03657; EC 5.6.2.4]
  polA (HBK84_06260): DNA polymerase I [K02335; EC 2.7.7.7]
